Coenzyme A biosynthesis in Myroides marinus

Class: Cofactor biosynthesis. Proteins placed by automatic annotation (unreviewed entries).

Sub-pathway: CoA from (R)-pantothenate
Step 1 of 5: pantothenate kinase (EC 2.7.1.33). Genes: coaX (AV926_12810, A0A163XRS7)
  (R)-pantothenate + ATP = (R)-4'-phosphopantothenate + ADP + H(+) [RHEA:16373]
Step 3 of 5: phosphopantothenoylcysteine decarboxylase (EC 4.1.1.36); phosphopantothenate--cysteine ligase (CTP) (EC 6.3.2.5). Genes: coaBC (AV926_11455, A0A165RY24)
  N-[(R)-4-phosphopantothenoyl]-L-cysteine + H(+) = (R)-4'-phosphopantetheine + CO2 [RHEA:16793]
  (R)-4'-phosphopantothenate + L-cysteine + CTP = N-[(R)-4-phosphopantothenoyl]-L-cysteine + CMP + diphosphate + H(+) [RHEA:19397]
Step 4 of 5: pantetheine-phosphate adenylyltransferase (EC 2.7.7.3). Genes: coaD (AV926_15455, A0A163WM85)
  (R)-4'-phosphopantetheine + ATP + H(+) = 3'-dephospho-CoA + diphosphate [RHEA:19801]
Step 5 of 5: dephospho-CoA kinase (EC 2.7.1.24). Genes: coaE (AV926_10255, A0A163YWR4)
  3'-dephospho-CoA + ATP = ADP + CoA + H(+) [RHEA:18245]
